Phospholipid biosynthesis in Slackia heliotrinireducens DSM 20476

Genome GCF_000023885.1 (Actinomycetota); 5 of 8 orthologous groups present.

- PlsC, 1-acyl-sn-glycerol-3-phosphate acyltransferase (COG0204; EC 2.3.1.51): SHEL_RS04735 (WP_012798109.1, 268 aa)
- CdsA, CDP-diglyceride synthetase (COG0575; EC 2.7.7.41): SHEL_RS11580 (WP_050749581.1, 280 aa)
- Cls, Phosphatidylserine/phosphatidylglycerophosphate/cardiolipin synthase (COG1502; EC 2.7.8.8): SHEL_RS01905 (WP_012797558.1, 998 aa)
- PgsA, Phosphatidylglycerophosphate synthase (COG0558; EC 2.7.8.5): SHEL_RS05245 (WP_012798209.1, 371 aa), SHEL_RS06570 (WP_012798465.1, 238 aa)
- PgpB, Membrane-associated phospholipid phosphatase (COG0671; EC 3.1.3.27): SHEL_RS07385 (WP_012798629.1, 198 aa)
Not found in this genome: PlsB (COG2937), Psd (COG0688), PgpA (COG1267)
